Nucleotide Metabolism in Aminiphilus circumscriptus DSM 16581
Subsystem of EMBL GEMs Aminiphilus circumscriptus DSM 16581, a genome-scale metabolic model of Aminiphilus circumscriptus DSM 16581. It holds 4 reactions and 4 genes.
The model file names no subsystems; reactions are grouped by the subsystem or pathway that their identifiers have in BiGG, VMH, KEGG or MetaCyc, so a group may be only a fragment of its pathway.

1. Adenylate kinase (Inorganic triphosphate), EC 2.7.4.3
   AMP + Inorganic triphosphate <-> ADP + Diphosphate  (cytosol)
   Genes: WP_029166049.1

2. CMP deaminase, EC 3.5.4.12
   CMP + H+ + H2O -> Ammonium + UMP  (cytosol)
   Genes: WP_029165198.1

3. CTP synthase  NH3, EC 6.3.4.2
   ATP + Ammonium + UTP -> ADP + CTP + 2 H+ + Phosphate  (cytosol)
   Genes: WP_029165962.1

4. 5-Methylcytosine aminohydrolase, EC 3.5.4.1
   H+ + H2O + 5-Methylcytosine <-> Ammonium + Thymine  (cytosol)
   Genes: WP_029166664.1

Genes: WP_029166049.1, WP_029165198.1, WP_029165962.1, WP_029166664.1